Protein homeostasis > ubiquitin-proteasome system > ubiquitin-fold protein conjugation > URM conjugation > ubiquitin-fold protein (URM1)
Anthoceros agrestis, MapMan bin assignment (PLAZA 5.0)

Identifier: 19.2.2.7.1
Parent bin: Protein homeostasis > ubiquitin-proteasome system > ubiquitin-fold protein conjugation > URM conjugation

Genes assigned to this bin (1):
- AagrBONN_evm.TU.Sc2ySwM_228.3881
